Organism: Candidatus Moranbacteria bacterium, genome GCA_016699385.1 (Other_Bacteria); 4 of 7 orthologous groups of one pathway present.

- NrdD, Anaerobic ribonucleoside-triphosphate reductase (COG1328; EC 1.1.98.6): IPJ67_00970 (QQR77708.1, 692 aa), IPJ67_04445 (QQR77358.1, 962 aa)
  a ribonucleoside 5'-triphosphate + formate + H(+) = a 2'-deoxyribonucleoside 5'-triphosphate + CO2 + H2O
- Dcd, dCTP deaminase (COG0717; EC 3.5.4.13): IPJ67_01595 (QQR77822.1, 201 aa)
  dCTP + H2O + H(+) = dUTP + NH4(+)
- ThyA, Thymidylate synthase (COG0207; EC 2.1.1.45): IPJ67_01475 (QQR77800.1, 247 aa), IPJ67_01600 (QQR78028.1, 335 aa)
  dUMP + (6R)-5,10-methylene-5,6,7,8-tetrahydrofolate = 7,8-dihydrofolate + dTMP
- Tmk, Thymidylate kinase (COG0125; EC 2.7.4.9): IPJ67_00780 (QQR77671.1, 202 aa)
  dTMP + ATP = dTDP + ADP
Not found in this genome: Dut (COG0756), Dut2 (COG4508), ThyX (COG1351)

Pathway or system: Thymidylate biosynthesis.
